Organism: Lotus japonicus
Source: MapMan bin assignment (PLAZA 5.0)

Genes assigned to this bin (1):
- Lj3g0023282

MapMan bin: RNA processing > organelle machinery > RNA modification > C-to-U RNA editing > PPR-type RNA editing factor activities > RNA editing factor (ECD1)
Identifier: 16.11.3.3.4.55
Parent bin: RNA processing > organelle machinery > RNA modification > C-to-U RNA editing > PPR-type RNA editing factor activities
